MapMan bin: Protein biosynthesis > ribosome biogenesis > large ribosomal subunit (LSU) > LSU proteome > component RPL4
Species: Calamus simplicifolius
Database: MapMan bin assignment (PLAZA 5.0)
Identifier: 17.1.2.1.2
Parent bin: Protein biosynthesis > ribosome biogenesis > large ribosomal subunit (LSU) > LSU proteome

Genes assigned to this bin (2):
- CALSI_Maker00041790
- CALSI_Maker00000359
